L-serine biosynthesis in Lutibacter flavus

Class: Amino-acid biosynthesis. Proteins placed by automatic annotation (unreviewed entries).

Sub-pathway: L-serine from 3-phospho-D-glycerate
Step 2 of 3: phosphoserine transaminase (EC 2.6.1.52). Genes: serC (SAMN04488111_0547, A0A238VI70)
  O-phospho-L-serine + 2-oxoglutarate = 3-phosphooxypyruvate + L-glutamate [RHEA:14329]
  4-(phosphooxy)-L-threonine + 2-oxoglutarate = (R)-3-hydroxy-2-oxo-4-phosphooxybutanoate + L-glutamate [RHEA:16573]
